D-glycero-D-manno-heptose 7-phosphate biosynthesis in Megasphaera hutchinsoni

Class: Carbohydrate biosynthesis. Proteins placed by automatic annotation (unreviewed entries).

Sub-pathway: D-glycero-alpha-D-manno-heptose 7-phosphate and D-glycero-beta-D-manno-heptose 7-phosphate from sedoheptulose 7-phosphate
Step 1 of 1: D-sedoheptulose-7-phosphate isomerase (EC 5.3.1.28). Genes: gmhA (HMPREF3182_00162, A0A134CLG4)
  2 D-sedoheptulose 7-phosphate = D-glycero-alpha-D-manno-heptose 7-phosphate + D-glycero-beta-D-manno-heptose 7-phosphate [RHEA:27489]
